Organism: Lotus japonicus
Source: MapMan bin assignment (MapMan store resource 543)

Genes assigned to this bin (1):
- lotjagi1g1v0641200

MapMan bin: Lipid metabolism > phytosterol metabolism > phytosterol C4-demethylation complex > sterone ketoreductase component SKR
Identifier: 5.5.2.4
Parent bin: Lipid metabolism > phytosterol metabolism > phytosterol C4-demethylation complex
